Pathway: Non-homologous end-joining - Cololabis saira (Pacific saury)
KEGG pathway csai03450
Organism: Cololabis saira (Pacific saury) (Eukaryotes > Animals > Fishes > other Teleostei)
Projected from a reference pathway through KEGG orthologs, so not all of it need apply to this organism.
Class: Genetic Information Processing > Replication and repair

Genes
* dntt (133463776): DNA nucleotidylexotransferase [K00977; EC 2.7.7.31]
* poll (133452913): DNA polymerase lambda [K03512; EC 2.7.7.7, 4.2.99.-]
* polm (133455129): DNA-directed DNA/RNA polymerase mu isoform X1 [K03513; EC 2.7.7.7]
* fen1 (133423013): flap endonuclease 1 [K04799; EC 3.1.-.-]
* zgc:110269 (133452016): probable flap endonuclease 1 homolog [K04799; EC 3.1.-.-]
* prkdc (133422932): DNA-dependent protein kinase catalytic subunit [K06642; EC 2.7.11.1]
* lig4 (133424982): DNA ligase 4 [K10777; EC 6.5.1.1]
* mre11a (133442360): double-strand break repair protein MRE11 [K10865]
* rad50 (133460214): DNA repair protein RAD50 [K10866; EC 3.6.-.-]
* xrcc6 (133419155): X-ray repair cross-complementing protein 6 [K10884]
* xrcc5 (133446006): X-ray repair cross-complementing protein 5 [K10885]
* 133451032: DNA repair protein XRCC4-like isoform X1 [K10886]
* xrcc4 (133454630): DNA repair protein XRCC4 [K10886]
* dclre1c (133423888): protein artemis [K10887; EC 3.1.-.-]
* nhej1 (133425422): non-homologous end-joining factor 1 [K10980]
